L-serine biosynthesis in Desulfuribacillus stibiiarsenatis

Class: Amino-acid biosynthesis. Proteins placed by automatic annotation (unreviewed entries).

Sub-pathway: L-serine from 3-phospho-D-glycerate
Step 1 of 3: phosphoglycerate dehydrogenase (EC 1.1.1.95); 2-oxoglutarate reductase (EC 1.1.1.399). Genes: BHU72_02725 (A0A1E5L6F9)
  (2R)-3-phosphoglycerate + NAD(+) = 3-phosphooxypyruvate + NADH + H(+) [RHEA:12641]
  (R)-2-hydroxyglutarate + NAD(+) = 2-oxoglutarate + NADH + H(+) [RHEA:49612]
Step 2 of 3: phosphoserine transaminase (EC 2.6.1.52). Genes: serC (BHU72_07895, A0A1E5L3T3)
  O-phospho-L-serine + 2-oxoglutarate = 3-phosphooxypyruvate + L-glutamate [RHEA:14329]
  4-(phosphooxy)-L-threonine + 2-oxoglutarate = (R)-3-hydroxy-2-oxo-4-phosphooxybutanoate + L-glutamate [RHEA:16573]
